MapMan bin: RNA biosynthesis > transcriptional regulation > transcriptional repression
Species: Eragrostis curvula
Database: MapMan bin assignment (PLAZA 5.0)
Identifier: 15.5.51
Parent bin: RNA biosynthesis > transcriptional regulation
Child terms with annotated genes: RNA biosynthesis > transcriptional regulation > transcriptional repression > transcriptional co-repressor (TPL/TPR) (3); RNA biosynthesis > transcriptional regulation > transcriptional repression > transcriptional co-repressor (ECAP) (3); RNA biosynthesis > transcriptional regulation > transcriptional repression > transcriptional co-repressor (AFP/NINJA) (5); RNA biosynthesis > transcriptional regulation > transcriptional repression > transcriptional repressor (TIE/SPL) (8); RNA biosynthesis > transcriptional regulation > transcriptional repression > transcriptional repressor (NF-X1) (2); RNA biosynthesis > transcriptional regulation > transcriptional repression > LEUNIG-SEUSS repressor complex (11)

RNA biosynthesis > transcriptional regulation > transcriptional repression > transcriptional co-repressor (TPL/TPR) (3):
EJB05_32112, EJB05_07303, EJB05_09361

RNA biosynthesis > transcriptional regulation > transcriptional repression > transcriptional co-repressor (ECAP) (3):
EJB05_16937, EJB05_41155, EJB05_57680

RNA biosynthesis > transcriptional regulation > transcriptional repression > transcriptional co-repressor (AFP/NINJA) (5):
EJB05_54010, EJB05_06089, EJB05_11418, EJB05_07548, EJB05_36551

RNA biosynthesis > transcriptional regulation > transcriptional repression > transcriptional repressor (TIE/SPL) (8):
EJB05_06401, EJB05_17444, EJB05_32571, EJB05_32722, EJB05_36545, EJB05_50419, EJB05_51744, EJB05_54022

RNA biosynthesis > transcriptional regulation > transcriptional repression > transcriptional repressor (NF-X1) (2):
EJB05_31390, EJB05_45421

RNA biosynthesis > transcriptional regulation > transcriptional repression > LEUNIG-SEUSS repressor complex (11):
EJB05_29841, EJB05_31190, EJB05_02679, EJB05_46580, EJB05_08321, EJB05_56618, EJB05_02500, EJB05_31218, EJB05_03701, EJB05_16361, EJB05_19249
